Phenylpropanoid biosynthesis in Burkholderia glumae (strain BGR1)
Subsystem of Path2Models BMID000000141058, a genome-scale metabolic model of Burkholderia glumae (strain BGR1). It holds 6 reactions and 4 genes.
The model assigns no subsystems; reactions are grouped by the KEGG pathway of their KEGG reaction, so a group may be only a fragment of its pathway. Arrows are two-way because the pipeline did not curate directions.

1. Donor:hydrogen-peroxide oxidoreductase (MNXR15520_i), EC 1.11.1.21, 1.11.1.7
   4-hydroxycinnamyl alcohol <=> p-hydroxyphenyl lignin  (intracellular)
   Genes: bglu_2g21370

2. Donor:hydrogen-peroxide oxidoreductase (MNXR15083_i), EC 1.11.1.21, 1.11.1.7
   coniferol <=> guaiacyl lignin  (intracellular)
   Genes: bglu_2g21370

3. Donor:hydrogen-peroxide oxidoreductase (MNXR35951_i), EC 1.11.1.21, 1.11.1.7
   sinapyl alcohol <=> syringal lignin  (intracellular)
   Genes: bglu_2g21370

4. beta-D-Glucosyl-2-coumarinate glucohydrolase (MNXR942_i), EC 3.2.1.21
   H2O + cis-beta-D-glucosyl-2-hydroxycinnamate <=> cis-2-coumarate + D-glucopyranose  (intracellular)
   Genes: bglu_2g19200

5. R04999 (MNXR15869_i)
   H2O + coumarin <=> H(+) + cis-2-coumarate  (intracellular)

6. Ferulate:CoA ligase (AMP-forming) (MNXR2251_i), EC 6.2.1.12, 6.2.1.34
   diphosphate(3-) + AMP + feruloyl-CoA <=> CoA + ATP + ferulate  (intracellular)
   Genes: MetaCyc_GJI5_4154_MONOMER or MetaCyc_GJI5_4551_MONOMER